MapMan bin: Carbohydrate metabolism > nucleotide sugar biosynthesis > UDP-D-glucuronic acid biosynthesis > myo-inositol oxidation pathway (MIOP) > D-glucuronic acid kinase
Species: Spirodela polyrhiza
Database: MapMan bin assignment (PLAZA 5.0)
Identifier: 3.13.3.2.2
Parent bin: Carbohydrate metabolism > nucleotide sugar biosynthesis > UDP-D-glucuronic acid biosynthesis > myo-inositol oxidation pathway (MIOP)

Genes assigned to this bin (1):
- Spipo22G0034600
